Organism: Vibrio mimicus. Proteins placed by automatic annotation (unreviewed entries).

Other members. Genes: opgG (AL544_019890, A0A2J9V2Z2)

Pathway: osmoregulated periplasmic glucan (OPG) biosynthesis (glycan metabolism) in Vibrio mimicus.
